A KEGG organism pathway
Organism: Monoglobus pectinilyticus (Prokaryotes > Bacteria > Clostridia > Monoglobus)
The steps and any description are KEGG's general ones. This genome's genes are matched to them by orthology.
Only part of this genome's gene assignments is listed here.

## Genes
  B9O19_02136: DNA ligase, NAD-dependent [K01972; EC 6.5.1.2]
  B9O19_00392: DNA polymerase I [K02335; EC 2.7.7.7]
  B9O19_02210: ATP-dependent DNA helicase PcrA [K03657; EC 5.6.2.4]
  B9O19_00926: transcription-repair coupling factor [K03723; EC 5.6.2.4]

The pathway described above: Nucleotide excision repair - Monoglobus pectinilyticus
KEGG pathway mpec03420
Class: Genetic Information Processing > Replication and repair

Nucleotide excision repair (NER) is a mechanism to recognize and repair bulky DNA damage caused by compounds, environmental carcinogens, and exposure to UV-light. In humans hereditary defects in the NER pathway are linked to at least three diseases: xeroderma pigmentosum (XP), Cockayne syndrome (CS), and trichothiodystrophy (TTD). The repair of damaged DNA involves at least 30 polypeptides within two different sub-pathways of NER known as transcription-coupled repair (TCR-NER) and global genome repair (GGR-NER). TCR refers to the expedited repair of lesions located in the actively transcribed strand of genes by RNA polymerase II (RNAP II). In GGR-NER the first step of damage recognition involves XPC-hHR23B complex together with XPE complex (in prokaryotes, uvrAB complex). The following steps of GGR-NER and TCR-NER are similar.
